Styrene degradation - Georgenia sp. TF02-10
KEGG pathway gew00643
Organism: Georgenia sp. TF02-10 (Prokaryotes > Bacteria > Actinomycetota > Georgenia)
The steps and any description are KEGG's general ones. This genome's genes are matched to them by orthology.
Only part of this genome's gene assignments is listed here.
Class: Metabolism > Xenobiotics biodegradation and metabolism

Reactions
  Acrylamide => Acrylic acid. Acrylic acid + Ammonia <=> Acrylamide + H2O (R05551, EC 3.5.1.4). Catalysed by amidase: MF406_17290.
  2-Phenylacetamide => Phenylacetic acid. 2-Phenylacetamide + H2O <=> Phenylacetic acid + Ammonia (R02540, EC 3.5.1.4). Catalysed by amidase: MF406_17290.
